# Mismatch repair - Planktothrix rubescens
KEGG pathway prun03430
Organism: Planktothrix rubescens (Prokaryotes > Bacteria > Cyanobacteriota > Planktothrix)
Genes are placed on KEGG's reference pathway by orthology. The organism may not use every step.
Class: Genetic Information Processing > Replication and repair

## Genes
  mutS (PCC7821_02984): DNA mismatch repair protein MutS [K03555]
  mutS2 (PCC7821_03263): Endonuclease MutS2 [K07456]
  mutL (PCC7821_04362): DNA mismatch repair protein MutL [K03572]
  PCC7821_02689: DNA helicase [K03657; EC 5.6.2.4]
  uvrD (PCC7821_04071): DNA helicase II [K03657; EC 5.6.2.4]
  recJ (PCC7821_03156): Single-stranded-DNA-specific exonuclease RecJ [K07462; EC 3.1.-.-]
  recJ (PCC7821_04629): Single-stranded-DNA-specific exonuclease RecJ [K07462; EC 3.1.-.-]
  dnaE-N (PCC7821_02688): DNA polymerase III subunit alpha [K02337; EC 2.7.7.7]
  dnaE-N (PCC7821_04138): DNA polymerase III subunit alpha [K02337; EC 2.7.7.7]
  dnaN (PCC7821_01198): Beta sliding clamp [K02338; EC 2.7.7.7]
  dnaX (PCC7821_00703): DNA polymerase III subunit gamma/tau [K02343; EC 2.7.7.7]
  PCC7821_01469: hypothetical protein [K02340; EC 2.7.7.7]
  holB (PCC7821_01488): DNA polymerase III subunit delta' [K02341; EC 2.7.7.7]
  ligA (PCC7821_01859): DNA ligase [K01972; EC 6.5.1.2]
  llaDCHIA (PCC7821_02889): Modification methylase LlaDCHIA [K06223; EC 2.1.1.72]
  dam (PCC7821_04496): DNA adenine methylase [K06223; EC 2.1.1.72]
